2-deoxy-D-ribose 1-phosphate degradation in Weissella halotolerans DSM 20190

Class: Carbohydrate degradation. Proteins placed by automatic annotation (unreviewed entries).

Sub-pathway: D-glyceraldehyde 3-phosphate and acetaldehyde from 2-deoxy-alpha-D-ribose 1-phosphate
Step 2 of 2: deoxyribose-phosphate aldolase (EC 4.1.2.4). Genes: deoC (IV68_GL000316, A0A0R2FZ90)
  2-deoxy-D-ribose 5-phosphate = D-glyceraldehyde 3-phosphate + acetaldehyde [RHEA:12821]
